Carbohydrate metabolism > sucrose metabolism > regulation of sucrose/starch partitioning > bifunctional 6-phosphofructo-2-kinase and fructose-2,6-bisphosphatase
Digitaria exilis, MapMan bin assignment (PLAZA 5.0)

Identifier: 3.1.5.1
Parent bin: Carbohydrate metabolism > sucrose metabolism > regulation of sucrose/starch partitioning

Genes assigned to this bin (4):
Dexi3A01G0012580 Dexi3B01G0012750 Dexi9A01G0038570 Dexi9B01G0037510
